Organism: Conyzicola lurida. Proteins placed by automatic annotation (unreviewed entries).

Sub-pathway: 2,5-dioxopentanoate from D-glucarate
Step 2 of 2: 5-dehydro-4-deoxyglucarate dehydratase (EC 4.2.1.41). Genes: HD599_003129 (A0A841AT01)
  5-dehydro-4-deoxy-D-glucarate + H(+) = 2,5-dioxopentanoate + CO2 + H2O [RHEA:24608]

Pathway: D-glucarate degradation (carbohydrate acid metabolism) in Conyzicola lurida.
